Base excision repair - Phascolarctos cinereus (koala)
KEGG pathway pcw03410
Organism: Phascolarctos cinereus (koala) (Eukaryotes > Animals > Mammals > other Metatheria)
Projected from a reference pathway through KEGG orthologs, so not all of it need apply to this organism.
Class: Genetic Information Processing > Replication and repair

[Genes]
  POLE (110220344): LOW QUALITY PROTEIN: DNA polymerase epsilon catalytic subunit A [K02324; EC 2.7.7.7]
  POLE2 (110220679): DNA polymerase epsilon subunit 2 isoform X1 [K02325; EC 2.7.7.7]
  POLE3 (110193616): DNA polymerase epsilon subunit 3 [K02326; EC 2.7.7.7]
  POLD1 (110197745): DNA polymerase delta catalytic subunit isoform X1 [K02327; EC 2.7.7.7]
  POLD2 (110206576): DNA polymerase delta subunit 2 [K02328]
  POLB (110196424): DNA polymerase beta isoform X1 [K02330; EC 2.7.7.7, 4.2.99.-]
  POLG (110193231): DNA polymerase subunit gamma-1 isoform X1 [K02332; EC 2.7.7.7]
  POLG2 (110218280): DNA polymerase subunit gamma-2, mitochondrial isoform X1 [K02333]
  POLD3 (110210582): DNA polymerase delta subunit 3 isoform X1 [K03504]
  POLD4 (110195491): DNA polymerase delta subunit 4 [K03505]
  POLE4 (110207610): DNA polymerase epsilon subunit 4 [K03506; EC 2.7.7.7]
  POLL (110194590): DNA polymerase lambda isoform X1 [K03512; EC 2.7.7.7, 4.2.99.-]
  MUTYH (110209274): adenine DNA glycosylase [K03575; EC 3.2.2.31]
  UNG (110222754): uracil-DNA glycosylase isoform X1 [K03648; EC 3.2.2.27]
  MPG (110221896): DNA-3-methyladenine glycosylase [K03652; EC 3.2.2.21]
  OGG1 (110204852): N-glycosylase/DNA lyase [K03660; EC 3.2.2.-, 4.2.99.18]
  FEN1 (110195523): flap endonuclease 1 [K04799; EC 3.1.-.-]
  PCNA (110207637): proliferating cell nuclear antigen [K04802]
  PARG (110215402): poly(ADP-ribose) glycohydrolase [K07759; EC 3.2.1.143]
  PNKP (110219792): LOW QUALITY PROTEIN: bifunctional polynucleotide phosphatase/kinase [K08073; EC 3.1.3.32, 2.7.1.78]
  NEIL1 (110214054): endonuclease 8-like 1 isoform X1 [K10567; EC 3.2.2.-, 4.2.99.18]
  NEIL2 (110207239): endonuclease 8-like 2 [K10568; EC 3.2.2.-, 4.2.99.18]
  NEIL3 (110215994): endonuclease 8-like 3 isoform X1 [K10569; EC 3.2.2.-, 4.2.99.18]
  LIG1 (110220175): DNA ligase 1 [K10747; EC 6.5.1.1, 6.5.1.6, 6.5.1.7]
  RFC1 (110211955): replication factor C subunit 1 isoform X1 [K10754]
  RFC4 (110204762): replication factor C subunit 4 [K10755]
  RFC2 (110221284): replication factor C subunit 2 [K10755]
  RFC3 (110215618): replication factor C subunit 3 [K10756]
  RFC5 (110222769): replication factor C subunit 5 [K10756]
  APEX1 (110217507): DNA-(apurinic or apyrimidinic site) lyase [K10771; EC 3.1.11.2]
  NTHL1 (110222029): endonuclease III-like protein 1 [K10773; EC 3.2.2.-, 4.2.99.18]
  LIG3 (110221497): DNA ligase 3 isoform X1 [K10776; EC 6.5.1.1]
  PARP4 (110195873): LOW QUALITY PROTEIN: poly [ADP-ribose] polymerase 4 [K10798; EC 2.4.2.-]
  PARP3 (110216878): poly [ADP-ribose] polymerase 3 isoform X1 [K10798; EC 2.4.2.-]
  PARP2 (110217366): LOW QUALITY PROTEIN: poly [ADP-ribose] polymerase 2 [K10798, K28005; EC 2.4.2.-, 2.4.2.30]
  SMUG1 (110207027): single-strand selective monofunctional uracil DNA glycosylase [K10800; EC 3.2.2.-]
  MBD4 (110204900): methyl-CpG-binding domain protein 4 isoform X1 [K10801; EC 3.2.2.-]
  HMGB1 (110215580): high mobility group protein B1 [K10802]
  XRCC1 (110219859): DNA repair protein XRCC1 isoform X1 [K10803]
  TDP1 (110217720): tyrosyl-DNA phosphodiesterase 1 isoform X1 [K10862; EC 3.1.4.-]
  110204302: aprataxin-like isoform X1 [K10863; EC 3.6.1.70, 3.6.1.71, 3.6.1.72]
  APTX (110220574): aprataxin isoform X1 [K10863; EC 3.6.1.70, 3.6.1.71, 3.6.1.72]
  ADPRS (110206363): poly(ADP-ribose) glycohydrolase ARH3 [K11687; EC 3.2.1.143]
  TDG (110205665): G/T mismatch-specific thymine DNA glycosylase isoform X1 [K20813; EC 3.2.2.29]
  PARP1 (110205515): poly [ADP-ribose] polymerase 1 [K24070; EC 2.4.2.30]
